Naphthalene degradation in Aeromonas cavernicola
Subsystem of Aeromonadaceae.ensembl (danielriosgarza/NutritionOrNature), a genome-scale metabolic model of Aeromonas cavernicola. It holds 8 reactions and 4 genes.
The model file names no subsystems; reactions are grouped by the subsystem or pathway that their identifiers have in BiGG, VMH, KEGG or MetaCyc, so a group may be only a fragment of its pathway.

1. rxn04723, EC 1.2.1.-
   NAD + H2O + 3-Methylsalicylaldehyde ⇌ 3-Methylsalicylate + 2 H+ + NADH  (cytosol)
   Genes: 1006623.3.peg.1088 or 1006623.3.peg.1817

2. (2-naphthyl)methanol:NAD+ oxidoreductase, EC 1.1.1.1
   (2-Naphthyl)methanol + NAD ⇌ 2-Naphthaldehyde + H+ + NADH  (cytosol)
   Genes: 1006623.3.peg.3602

3. rxn04737, EC 1.2.1.-
   NAD + 2-Naphthaldehyde + H2O ⇌ 2-Naphthoic acid + NADH + 2 H+  (cytosol)
   Genes: 1006623.3.peg.1088 or 1006623.3.peg.1817

4. salicylaldehyde:NAD+ oxidoreductase, EC 1.2.1.-, 1.2.1.65
   Salicylaldehyde + NAD + H2O ⇌ 2 H+ + NADH + SALC  (cytosol)
   Genes: 1006623.3.peg.1088 or 1006623.3.peg.1817

5. 1-hydroxymethylnaphthalene:NAD+ oxidoreductase, EC 1.1.1.1
   NAD + 1-Naphthalenemethanol ⇌ 1-Naphthaldehyde + NADH + H+  (cytosol)
   Genes: 1006623.3.peg.3602

6. rxn04727, EC 1.2.1.-
   1-Naphthaldehyde + H2O + NAD ⇌ 2 H+ + 1-Naphthoic acid + NADH  (cytosol)
   Genes: 1006623.3.peg.1817 or 1006623.3.peg.1088

7. rxn04728, EC 1.14.12.-
   O2 + H+ + 1-Naphthoic acid + NADH ⇌ cis-1,2-Dihydroxy-1,2-dihydro-8-carboxynaphthalene + NAD  (cytosol)
   Genes: 84158.3.peg.1516

8. rxn04744, EC 1.2.1.-
   NAD + 4-Hydroxymethylsalicylaldehyde + H2O ⇌ 4-Hydroxymethylsalicylate + 2 H+ + NADH  (cytosol)
   Genes: 1006623.3.peg.1817 or 1006623.3.peg.1088